One subsystem of Pseudomonas_syringae_pv._aesculi_str._2250_SEED_model (yw595/SEED), a genome-scale metabolic model of Pseudomonas amygdali pv. aesculi str. 2250: 9 reactions and 8 genes.
The model file names no subsystems; reactions are grouped by the subsystem or pathway that their identifiers have in BiGG, VMH, KEGG or MetaCyc, so a group may be only a fragment of its pathway.

- H2O + N-Succinyl-L-2,6-diaminopimelate ⇌ Succinate + LL-2,6-Diaminopimelate in the cytosol. N-Succinyl-LL-2,6-diaminoheptanedioate amidohydrolase (EC 3.5.1.18), encoded by peg.132.
- LL-2,6-Diaminopimelate ⇌ meso-2,6-Diaminopimelate in the cytosol. LL-2,6-Diaminoheptanedioate 2-epimerase (EC 5.1.1.7), encoded by peg.4949.
- ATP + meso-2,6-Diaminopimelate + UDP-N-acetylmuramoyl-L-alanyl-D-glutamate → ADP + Phosphate + H+ + UDP-N-acetylmuramoyl-L-alanyl-D-gamma-glutamyl-meso-2-6-diaminopimelate in the cytosol. UDP-N-acetylmuramoyl-L-alanyl-D-glutamate:meso-2,6- (EC 6.3.2.13), encoded by peg.925.
- ATP + Ala-Ala + UDP-N-acetylmuramoyl-L-alanyl-D-gamma-glutamyl-meso-2-6-diaminopimelate → ADP + Phosphate + H+ + UDP-N-acetylmuramoyl-L-alanyl-D-glutamyl-6-carboxy-L-lysyl-D-alanyl- D-alanine in the cytosol. UDP-N-acetylmuramoyl-L-alanyl-D-glutamyl-meso-2,6- (EC 6.3.2.15), encoded by peg.926.
- H+ + meso-2,6-Diaminopimelate → CO2 + L-Lysine in the cytosol. meso-2,6-Diaminoheptanedioate carboxy-lyase (EC 4.1.1.20), encoded by peg.4948.
- 2-Oxoglutarate + N-Succinyl-L-2,6-diaminopimelate ⇌ L-Glutamate + N-Succinyl-L-2-amino-6-oxopimelate in the cytosol. N-Succinyl-L-2,6-diaminoheptanedioate:2-ocoglytarate (EC 2.6.1.17), encoded by peg.5163.
- H2O + Succinyl-CoA + tetrahydrodipicolinate ⇌ CoA + N-Succinyl-L-2-amino-6-oxopimelate in the cytosol. Succinyl-CoA:2,3,4,5-tetrahydropyridine-2,6-dicarboxylate (EC 2.3.1.117), encoded by peg.5160.
- L-2-Amino-6-oxopimelate → H2O + H+ + tetrahydrodipicolinate in the cytosol. rxn03012 (EC 3.5.99.-), spontaneous (no gene).
- NADP + tetrahydrodipicolinate ⇌ NADPH + H+ + Dihydrodipicolinate in the cytosol. 2,3,4,5-Tetrahydrodipicolinate:NADP+ oxidoreductase (EC 1.3.1.26), encoded by peg.835.

Genes: peg.925, peg.926, peg.4948, peg.4949, peg.132, peg.5160, peg.835, peg.5163

Subsystem: Lysine biosynthesis